Organism: Aquilegia oxysepala
Source: MapMan bin assignment (PLAZA 5.0)

Genes assigned to this bin (2):
- Aqoxy5G01185
- Aqoxy6G01258

MapMan bin: Protein homeostasis > ubiquitin-proteasome system > N-degron pathways > Ac/N-degron pathway > Doa10 E3 ubiquitin ligase complex > E3 ubiquitin ligase component Doa10
Identifier: 19.2.1.1.1.1
Parent bin: Protein homeostasis > ubiquitin-proteasome system > N-degron pathways > Ac/N-degron pathway > Doa10 E3 ubiquitin ligase complex
